Lysine biosynthesis in Acidibrevibacterium fodinaquatile G45-3

Genome GCF_003352165.1 (Alphaproteobacteria); 9 of 12 orthologous groups present.

- MetL1, Aspartate kinase (COG0527; EC 2.7.2.4): DEF76_RS12340 (WP_114912595.1, 406 aa)
  L-aspartate + ATP = 4-phospho-L-aspartate + ADP
- Asd, Aspartate-semialdehyde dehydrogenase (COG0136; EC 1.2.1.11): DEF76_RS08860 (WP_114912029.1, 339 aa)
  L-aspartate 4-semialdehyde + phosphate + NADP(+) = 4-phospho-L-aspartate + NADPH + H(+)
- DapA, 4-hydroxy-tetrahydrodipicolinate synthase (COG0329; EC 4.3.3.7): DEF76_RS00610 (WP_114910664.1, 309 aa), DEF76_RS17665 (WP_114913415.1, 292 aa), DEF76_RS19020 (WP_114914087.1, 321 aa)
  L-aspartate 4-semialdehyde + pyruvate = (2S,4S)-4-hydroxy-2,3,4,5-tetrahydrodipicolinate + H2O + H(+)
- DapB, 4-hydroxy-tetrahydrodipicolinate reductase (COG0289; EC 1.17.1.8): DEF76_RS08755 (WP_114912010.1, 258 aa)
  (1) (S)-2,3,4,5-tetrahydrodipicolinate + NAD(+) + H2O = (2S,4S)-4-hydroxy-2,3,4,5-tetrahydrodipicolinate + NADH + H(+). (2) (S)-2,3,4,5-tetrahydrodipicolinate + NADP(+) + H2O = (2S,4S)-4-hydroxy-2,3,4,5-tetrahydrodipicolinate + NADPH + H(+)
- DapD, Tetrahydrodipicolinate N-succinyltransferase (COG2171; EC 2.3.1.117): DEF76_RS00780 (WP_114910696.1, 279 aa)
  (S)-2,3,4,5-tetrahydrodipicolinate + succinyl-CoA + H2O = (S)-2-succinylamino-6-oxoheptanedioate + CoA
- AbgB, N-acetyldiaminopimelate deacetylase (COG1473; EC 3.5.1.47): DEF76_RS08130 (WP_114911904.1, 393 aa), DEF76_RS13560 (WP_114913891.1, 430 aa)
  N-acetyl-(2S,6S)-2,6-diaminopimelate + H2O = (2S,6S)-2,6-diaminopimelate + acetate
- DapF, Diaminopimelate epimerase (COG0253; EC 5.1.1.7): DEF76_RS03490 (WP_114911130.1, 274 aa)
  (2S,6S)-2,6-diaminopimelate = meso-2,6-diaminopimelate
- LysA, Diaminopimelate decarboxylase (COG0019; EC 4.1.1.20): DEF76_RS04255 (WP_114911264.1, 443 aa), DEF76_RS17795 (WP_114913435.1, 376 aa)
  meso-2,6-diaminopimelate + H(+) = L-lysine + CO2
- LysX, LysW-2-aminoadipate ligase (COG0189; EC 6.3.2.43): DEF76_RS11585 (WP_240318987.1, 312 aa), DEF76_RS11845 (WP_114912512.1, 284 aa)
  [amino-group carrier protein]-C-terminal-L-glutamate + L-2-aminoadipate + ATP = [amino-group carrier protein]-C-terminal-N-(1,4-dicarboxybutan-1-yl)-L-glutamine + ADP + phosphate + H(+)
Not found in this genome: ARO8 (COG1167), Lys2b (COG3320), Saccharopine reductase (COG1748)
